Pathway: Alanine, aspartate and glutamate metabolism - Polynucleobacter ibericus
KEGG pathway piu00250
Organism: Polynucleobacter ibericus (Prokaryotes > Bacteria > Betaproteobacteria > Polynucleobacter)
Genes are placed on KEGG's reference pathway by orthology. The organism may not use every step.
Class: Metabolism > Amino acid metabolism

Reactions
  Succinate semialdehyde => Succinate. Succinate semialdehyde + NAD+ + H2O <=> Succinate + NADH + H+ (R00713, EC 1.2.1.16). Catalysed by succinate-semialdehyde dehydrogenase / glutarate-semialdehyde dehydrogenase: AOC20_01390.
  Succinate semialdehyde => Succinate. Succinate semialdehyde + NADP+ + H2O <=> Succinate + NADPH + H+ (R00714, EC 1.2.1.16, 1.2.1.79). Catalysed by succinate-semialdehyde dehydrogenase / glutarate-semialdehyde dehydrogenase: AOC20_01390.
  L-Glutamate <=> Ammonia + 2-Oxoglutarate. L-Glutamate + NADP+ + H2O <=> 2-Oxoglutarate + Ammonia + NADPH + H+ (R00248, EC 1.4.1.13). Catalysed by glutamate synthase (NADPH) large chain: AOC20_00510; glutamate synthase (NADPH) small chain: AOC20_00515.
  L-Glutamine + 2-Oxoglutarate => L-Glutamate. 2 L-Glutamate + NADP+ <=> L-Glutamine + 2-Oxoglutarate + NADPH + H+ (R00114, EC 1.4.1.13). Catalysed by glutamate synthase (NADPH) large chain: AOC20_00510; glutamate synthase (NADPH) small chain: AOC20_00515.
  L-Glutamine => Ammonia + L-Glutamate. L-Glutamine + H2O <=> L-Glutamate + Ammonia (R00256, EC 6.3.5.5). Catalysed by carbamoyl-phosphate synthase large subunit: carB (AOC20_04970); carbamoyl-phosphate synthase small subunit: carA (AOC20_04975).
  L-Glutamine => Carbamoyl phosphate. 2 ATP + L-Glutamine + HCO3- + H2O <=> 2 ADP + Orthophosphate + L-Glutamate + Carbamoyl phosphate (R00575, EC 6.3.5.5). Catalysed by carbamoyl-phosphate synthase large subunit: carB; carbamoyl-phosphate synthase small subunit: carA.
  L-Glutamine => D-Glucosamine 6-phosphate. L-Glutamine + D-Fructose 6-phosphate <=> L-Glutamate + D-Glucosamine 6-phosphate (R00768, EC 2.6.1.16). Catalysed by glutamine---fructose-6-phosphate transaminase (isomerizing): glmS (AOC20_09250).
  L-Glutamine => 5-Phosphoribosylamine. 5-Phosphoribosylamine + Diphosphate + L-Glutamate <=> L-Glutamine + 5-Phospho-alpha-D-ribose 1-diphosphate + H2O (R01072, EC 2.4.2.14). Catalysed by amidophosphoribosyltransferase: purF (AOC20_03800).
  L-Alanine <=> Pyruvate. L-Alanine + 2-Oxoglutarate <=> Pyruvate + L-Glutamate (R00258, EC 2.6.1.2). Catalysed by alanine-synthesizing transaminase: AOC20_02335.
  Pyruvate => L-Alanine. L-Alanine + NAD+ + H2O <=> Pyruvate + Ammonia + NADH + H+ (R00396, EC 1.4.1.1). Catalysed by alanine dehydrogenase: ald (AOC20_06520).
  L-Alanine => Pyruvate. L-Alanine + Glyoxylate <=> Pyruvate + Glycine (R00369, EC 2.6.1.44). Catalysed by alanine-glyoxylate transaminase / serine-glyoxylate transaminase / serine-pyruvate transaminase: AOC20_06825.
  L-Aspartate => Oxaloacetate. L-Aspartate + H2O + Oxygen <=> Oxaloacetate + Ammonia + Hydrogen peroxide (R00357, EC 1.4.3.16). Catalysed by L-aspartate oxidase: nadB (AOC20_05415).
  L-Asparagine => L-Aspartate. L-Asparagine + H2O <=> L-Aspartate + Ammonia (R00485, EC 3.5.1.1). Catalysed by L-asparaginase: AOC20_02250.
  L-Aspartate <=> L-Asparagine. ATP + L-Aspartate + L-Glutamine + H2O <=> AMP + Diphosphate + L-Asparagine + L-Glutamate (R00578, EC 6.3.5.4). Catalysed by asparagine synthase (glutamine-hydrolysing): asnB (AOC20_01745).
  L-Aspartate => N6-(1,2-Dicarboxyethyl)-AMP. GTP + IMP + L-Aspartate <=> GDP + Orthophosphate + N6-(1,2-Dicarboxyethyl)-AMP (R01135, EC 6.3.4.4). Catalysed by adenylosuccinate synthase: AOC20_03400.
  N6-(1,2-Dicarboxyethyl)-AMP => Fumarate. N6-(1,2-Dicarboxyethyl)-AMP <=> Fumarate + AMP (R01083, EC 4.3.2.2). Catalysed by adenylosuccinate lyase: purB (AOC20_08310).
  L-Aspartate => N-Carbamoyl-L-aspartate. Carbamoyl phosphate + L-Aspartate <=> Orthophosphate + N-Carbamoyl-L-aspartate (R01397, EC 2.1.3.2). Catalysed by aspartate carbamoyltransferase catalytic subunit: AOC20_01305.
  L-Aspartate => N-(L-Arginino)succinate. ATP + L-Citrulline + L-Aspartate <=> AMP + Diphosphate + N-(L-Arginino)succinate (R01954, EC 6.3.4.5). Catalysed by argininosuccinate synthase: AOC20_08105.
  N-(L-Arginino)succinate => Fumarate. N-(L-Arginino)succinate <=> Fumarate + L-Arginine (R01086, EC 4.3.2.1). Catalysed by argininosuccinate lyase: argH (AOC20_06575).
